MapMan bin: RNA biosynthesis > organelle machinery > RNA polymerase activities > plastid-encoded RNA polymerase (PEP) complex > essential co-factor components > component PAP2/TAC2
Species: Coffea canephora
Database: MapMan bin assignment (PLAZA 5.0)
Identifier: 15.6.1.2.2.2
Parent bin: RNA biosynthesis > organelle machinery > RNA polymerase activities > plastid-encoded RNA polymerase (PEP) complex > essential co-factor components

Genes assigned to this bin (1):
- Cc04_g16120
